Organism: Roseinatronobacter ekhonensis. Proteins placed by automatic annotation (unreviewed entries).

Other members. Genes: acpP_2 (ROE7235_02886, A0A3B0MHW5)

Pathway: KDO(2)-lipid A biosynthesis (glycolipid biosynthesis) in Roseinatronobacter ekhonensis.
